Organism: Flavobacterium croceum DSM 17960. Proteins placed by automatic annotation (unreviewed entries).

Sub-pathway: glycine from L-threonine
Step 2 of 2: glycine C-acetyltransferase (EC 2.3.1.29). Genes: kbl (Q361_11634, A0A2S4N5M6)
  glycine + acetyl-CoA = (2S)-2-amino-3-oxobutanoate + CoA [RHEA:20736]

Pathway: L-threonine degradation via oxydo-reductase pathway (amino-acid degradation) in Flavobacterium croceum DSM 17960.
